Gut microbiome atlas model msp_1835, a genome-scale metabolic model of unclassified Candidatus Gastranaerophilales (metagenomic species pangenome msp_1835): subsystems with one or two reactions
The model file names no subsystems; reactions are grouped by the subsystem or pathway that their identifiers have in BiGG, VMH, KEGG or MetaCyc, so a group may be only a fragment of its pathway.

(aminomethyl)phosphonate degradation
1. Pyrophosphate phosphohydrolase (rxn00001), EC 3.6.1.1
   H2O + PPi => 2 Phosphate + 2 H+  (cytosol)

pyruvate fermentation to acetate and lactate I
1. pyruvate:NAD+ 2-oxidoreductase (CoA-acetylating) (rxn00154), EC 1.2.4.1, 1.8.1.4, 2.3.1.12, 1.2.1.51
   NAD + CoA + Pyruvate => NADH + CO2 + Acetyl-CoA  (cytosol)

Phenylalanine metabolism
1. acetaldehyde:NAD+ oxidoreductase (CoA-acetylating) (rxn00171), EC 1.2.1.10
   NAD + CoA + Acetaldehyde => NADH + Acetyl-CoA + H+  (cytosol)
2. S-Adenosyl-L-methionine:caffeoyl-CoA 3-O-methyltransferase (rxn01426), EC 2.1.1.104
   S-Adenosyl-L-methionine + Caffeoyl-CoA => S-Adenosyl-homocysteine + H+ + Feruloyl-CoA  (cytosol)

superoxide radicals degradation
1. Superoxide:superoxide oxidoreductase (rxn00206), EC 1.15.1.1
   2 O2- => O2 + H2O2  (cytosol)

superpathway of chorismate metabolism
1. GTP 7,8-8,9-dihydrolase (rxn00299), EC 3.5.4.16
   H2O + GTP => Formate + H+ + 7,8-Dihydroneopterin 3'-triphosphate  (cytosol)

beta-alanine biosynthesis II
1. Propanoate:CoA ligase (AMP-forming) (rxn00674), EC 6.2.1.17, 6.2.1.1
   ATP + CoA + H+ + Propionate => PPi + AMP + Propionyl-CoA  (cytosol)

choline-O-sulfate degradation
1. Choline sulfate sulfohydrolase (rxn00756), EC 3.1.6.6
   H2O + Choline sulfate => Sulfate + H+ + Choline  (cytosol)

Methane metabolism
1. D-Fructose-1,6-bisphosphate D-glyceraldehyde-3-phosphate-lyase (rxn00786), EC 4.1.2.13
   D-fructose-1,6-bisphosphate <=> Glycerone-phosphate + Glyceraldehyde3-phosphate  (cytosol)
2. S-(hydroxymethyl)glutathione dehydrogenase (rxn04792), EC 1.1.1.284
   NAD + S-(Hydroxymethyl)glutathione => NADH + H+ + S-Formylglutathione  (cytosol)

Sphingolipid metabolism
1. D-Glucosyl-N-acylsphingosine glucohydrolase (rxn01089), EC 3.2.1.45
   H2O + Glucocerebroside => D-Glucose + Ceramide  (cytosol)
2. Sulfatide sulfohydrolase (rxn06798), EC 3.1.6.1, 3.1.6.8
   H2O + Sulfatide => Sulfate + H+ + Cerebroside  (cytosol)

superpathway of (Kdo)2-lipid A biosynthesis
1. D-Arabinose-5-phosphate ketol-isomerase (rxn01117), EC 5.3.1.13
   D-Arabinose5-phosphate <=> D-Ribulose5-phosphate  (cytosol)

Synthesis and degradation of ketone bodies
1. (S)-3-Hydroxy-3-methylglutaryl-CoA acetoacetyl-CoA-lyase (rxn01454), EC 2.3.3.10, 4.1.3.5
   H2O + Acetyl-CoA + Acetoacetyl-CoA => CoA + H+ + HMG-CoA  (cytosol)

Retinol metabolism
1. Retinol:NAD+ oxidoreductase (rxn01530), EC 1.1.1.105, 1.1.1.1
   NADH + H+ + Retinal => NAD + Retinol  (cytosol)

L-lysine biosynthesis I
1. L-Aspartate-4-semialdehyde hydro-lyase (adding pyruvate and (rxn01644), EC 4.2.1.52
   Pyruvate + L-Aspartate4-semialdehyde => 2 H2O + H+ + Dihydrodipicolinate  (cytosol)

Taurine and hypotaurine metabolism
1. rxn01758
   H2O + NAD + 3-Sulfinoalanine => NADH + H+ + L-Cysteate  (cytosol)

beta-Alanine metabolism
1. (R)-Pantoate:beta-alanine ligase (AMP-forming) (rxn01791), EC 6.3.2.1
   ATP + beta-Alanine + Pantoate => PPi + AMP + PAN  (cytosol)

superpathway of seleno-compound metabolism
1. O3-Acetyl-L-serine acetate-lyase (adding hydrogen sulfide) (rxn02571), EC 2.5.1.47
   O-Acetyl-L-serine + Selenide <=> Acetate + H+ + Selenocysteine  (cytosol)

Steroid hormone biosynthesis
1. Estrone 3-sulfate sulfohydrolase (rxn02798), EC 3.1.6.1
   H2O + Estrone 3-sulfate => Sulfate + H+ + Estrone  (cytosol)

D-Arginine and D-ornithine metabolism
1. D-threo-2,4-diaminopentanoate:NADP+ oxidoreductase(phosphorylating) (rxn02931), EC 1.2.1.12, 1.4.1.12
   H2O + NADP + 2,4-Diaminopentanoate <=> NADPH + NH3 + H+ + 2-Amino-4-oxopentanoate  (cytosol)

Tyrosine metabolism
1. 3,4-Dihydroxyphenylethyleneglycol:NAD+ oxidoreductase (rxn03333), EC 1.1.1.1
   NADH + H+ + 3,4-Dihydroxymandelaldehyde => NAD + 3,4-Dihydroxyphenylethyleneglycol  (cytosol)

poly(ribitol phosphate) wall teichoic acid biosynthesis I (B. subtilis)
1. UDP-N-acetyl-D-mannosamine:N-acetyl-beta-D- (rxn03852), EC 2.4.1.187
   UDP-N-acetyl-D-mannosamine + Undecaprenyl diphospho N-acetyl-glucosamine <=> UDP + N-Acetyl-beta-D-mannosaminyl-1,4-N-acetyl-D- glucosaminyldiphosphoundecaprenol  (cytosol)

Aminobenzoate degradation
1. Nitrile aminohydrolase (rxn03870), EC 3.5.5.1
   2 H2O + Cyanobenzene <=> NH3 + Benzoate  (cytosol)

L-idonate degradation
1. L-Idonate:NAD oxidoreductase (rxn03953), EC 1.1.1.264
   NADH + H+ + 5-Dehydrogluconate => NAD + L-Idonate  (cytosol)
2. L-Idonate:NADP oxidoreductase (rxn03954), EC 1.1.1.128, 1.1.1.264
   NADPH + H+ + 5-Dehydrogluconate => NADP + L-Idonate  (cytosol)

Butirosin and neomycin biosynthesis
1. FMNH2:NAD+ oxidoreductase (rxn03974), EC 1.5.1.29
   NADH + FMN + H+ => NAD + FMNH2  (cytosol)
2. FMNH2:NADP+ oxidoreductase (rxn03975), EC 1.5.1.29
   NADPH + FMN + H+ => NADP + FMNH2  (cytosol)

Polyketide sugar unit biosynthesis
1. rxn04285, EC 2.6.1.89
   2-Oxoglutarate + dTDP-3-amino-3,6-dideoxy-D-glucose => L-Glutamate + dTDP-3-oxo-6-deoxy-D-glucose  (cytosol)
2. rxn04288, EC 2.6.1.-
   2-Oxoglutarate + dTDP-3-amino-3,4,6-trideoxy-D-glucose => L-Glutamate + dTDP-3-oxo-4,6-dideoxy-D-glucose  (cytosol)

Biosynthesis of ansamycins
1. sedoheptulose-7-phosphate:D-glyceraldehyde-3-phosphate (rxn04443), EC 2.2.1.1
   ribose-5-phosphate + Aminofructose 6-phosphate => Sedoheptulose7-phosphate + Iminoerythrose 4-phosphate  (cytosol)

Naphthalene degradation
1. alcohol:NAD+ oxidoreductase (rxn04726), EC 1.1.1.1
   NADH + H+ + 1-Naphthaldehyde => NAD + 1-Naphthalenemethanol  (cytosol)
2. alcohol:NAD+ oxidoreductase (rxn04736), EC 1.1.1.1
   NADH + H+ + 2-Naphthaldehyde => NAD + (2-Naphthyl)methanol  (cytosol)

Metabolism of xenobiotics by cytochrome P450
1. Trichloroethanol:NAD+ oxidoreductase (rxn04908), EC 1.1.1.1
   NADH + H+ + Chloral hydrate => H2O + NAD + Trichloroethanol  (cytosol)

formaldehyde oxidation II (glutathione-dependent)
1. S-(hydroxymethyl)glutathione:NADP+ oxidoreductase (rxn04938), EC 1.1.1.284
   NADP + S-(Hydroxymethyl)glutathione => NADPH + H+ + S-Formylglutathione  (cytosol)

long-chain fatty acid activation
1. fatty-acid--CoA ligase (tetradecanoate) (rxn05736), EC 6.2.1.3
   ATP + CoA + H+ + Myristic acid => PPi + AMP + Myristoyl-CoA  (cytosol)

Fatty Acid Degradation
1. primary_alcohol:NAD+ oxidoreductase (rxn05871), EC 1.1.1.1, 1.1.1.71
   NADH + H+ + RCHO => NAD + 1-Alcohol  (cytosol)
2. Rubredoxin:NAD+ oxidoreductase (rxn06071), EC 1.18.1.1, 1.18.1.4
   NAD + Reduced rubredoxin <=> NADH + H+ + Oxidized rubredoxin  (cytosol)

N-Glycan biosynthesis
1. GDPmannose:dolichyl-phosphate O-beta-D-mannosyltransferase (rxn05918), EC 2.4.1.83
   GDP-mannose + Dolichyl phosphate <=> GDP + Dolichyl phosphate D-mannose  (cytosol)

Ether lipid metabolism
1. Acetyl-CoA:1-alkyl-sn-glycero-3-phosphate 2-O-acetyltransferase (rxn06664), EC 2.3.1.51
   Acyl-CoA + 1-Alkyl-sn-glycero-3-phosphate => CoA + 2-Acyl-1-alkyl-sn-glycero-3-phosphate  (cytosol)
2. rxn07262, EC 3.1.4.4
   H2O + H+ + Plasmenylethanolamine => Aminoethanol + 2-Acyl-1-(1-alkenyl)-sn-glycero-3-phosphate  (cytosol)

Glycosphingolipid biosynthesis - ganglio series
1. N-Acetyl-D-galactosaminyl-(N-acetylneuraminyl)-D-galactosyl-D- (rxn06737), EC 3.2.1.52
   H2O + GM2 => N-Acetyl-D-chondrosamine + GM3  (cytosol)

Penicillin and cephalosporin biosynthesis
1. Penicillin hydrolase (rxn07099), EC 3.5.2.6
   H2O + Penam => H+ + Penicilloic acid  (cytosol)

UREA CYCLE
1. rxn07456, EC 6.3.5.5
   2 ATP + NH3 + H2CO3 => 2 ADP + Phosphate + H+ + Carbamoylphosphate  (cytosol)

Biosynthesis of unsaturated fatty acids
1. rxn07573, EC 1.1.1.-
   NADPH + H+ + 3-Oxostearoyl-CoA => NADP + 3-Hydroxystearoyl-CoA  (cytosol)

Lipoic acid metabolism
1. ATP:lipoate adenylyltransferase (rxn07584), EC 2.7.7.63
   ATP + H+ + Lipoate <=> PPi + Lipoyl-AMP  (cytosol)
2. rxn07585, EC 2.7.7.63
   Lipoyl-AMP + Apoprotein => AMP + H+ + Protein N6-(lipoyl)lysine  (cytosol)

Styrene degradation
1. phenylacetonitrile aminohydrolase (rxn07645), EC 3.5.5.1
   NH3 + PACT => 2 H2O + H+ + Benzyl cyanide  (cytosol)

heptadecane biosynthesis
1. acyl-[acyl-carrier-protein] synthetase  (n-C18:0) (rxn08019), EC 6.2.1.20
   ATP + H+ + ocdca + ACP <=> PPi + AMP + Octadecanoyl-ACP  (cytosol)

9-decynoate biosynthesis
1. acyl-[acyl-carrier-protein] synthetase  (n-C10:0) (rxn08021), EC 6.2.1.20
   ATP + H+ + Decanoate + ACP <=> PPi + AMP + Decanoyl-ACP  (cytosol)

enterobacterial common antigen biosynthesis
1. UDP-N-acetylglucosamine:undecaprenylphosphate N-acetylglucosamine -1-phosphate transferase (rxn08040), EC 2.7.8.33
   UDP-N-acetylglucosamine + Undecaprenylphosphate <=> UMP + Undecaprenyl diphospho N-acetyl-glucosamine  (cytosol)

superpathway of cytosolic glycolysis (plants), pyruvate dehydrogenase and TCA cycle
1. 2-Oxogluterate dehydrogenase (rxn08094), EC 1.2.4.2, 1.8.1.4, 2.3.1.61
   NAD + CoA + 2-Oxoglutarate => NADH + CO2 + Succinyl-CoA  (cytosol)

superpathway of fatty acid biosynthesis II (plant)
1. enoyl-[acyl-carrier-protein] reductase (NADH) (n-C16:0) (rxn08392), EC 1.3.1.9
   NADH + H+ + (2E)-Hexadecenoyl-[acp] => NAD + Palmitoyl-ACP  (cytosol)

palmitate biosynthesis I (animals and fungi)
1. enoyl-[acyl-carrier-protein] reductase (NADPH) (n-C16:0) (rxn08393), EC 1.3.1.10
   NADPH + H+ + (2E)-Hexadecenoyl-[acp] => NADP + Palmitoyl-ACP  (cytosol)

superpathway of branched chain amino acid biosynthesis
1. ketol-acid reductoisomerase (2-Acetolactate) (rxn08764), EC 1.1.1.86
   NADPH + H+ + 2-Aceto-2-hydroxybutanoate => NADP + 2,3-Dihydroxy-3-methylvalerate  (cytosol)

superpathway of phospholipid biosynthesis I (bacteria)
1. stearoyl-glycerol-3-phosphate O-acyltransferase (rxn10204), EC 2.3.1.15
   Glycerol-3-phosphate + strcoa => CoA + 1-octadecanoyl-sn-glycerol 3-phosphate  (cytosol)

sulfide oxidation III (persulfide dioxygenase)
1. S-sulfanylglutathione:oxygen oxidoreductase (rxn14050), EC 1.13.11.18
   H2O + O2 + S-Sulfanylglutathione => GSH + Sulfite  (cytosol)

Chloroalkane and chloroalkene degradation
1. trans-3-Chloro-2-propene-1-ol:NAD+ oxidoreductase (rxn14054), EC 1.1.1.1
   NAD + trans-3-Chloro-2-propene-1-ol <=> NADH + H+ + 3-Chloroallyl aldehyde  (cytosol)
2. cis-3-Chloro-2-propene-1-ol:NAD+ oxidoreductase (rxn14089), EC 1.1.1.1
   NAD + cis-3-Chloro-2-propene-1-ol <=> NADH + H+ + cis-3-Chloroallyl aldehyde  (cytosol)

ketogluconate metabolism
1. 2-dehydro-L-idonate:NADP+ 5-oxidoreductase (rxn14063), EC 1.1.1.274
   NADP + L-Sorbosonate <=> NADPH + H+ + 2,5-diketo-D-gluconate  (cytosol)

ATP biosynthesis
1. ATP synthase (four protons for one ATP) (periplasm) (rxn08173), EC 3.6.3.14, 7.1.2.2
   ADP [cytosol] + Phosphate [cytosol] + 4 H+ [extracellularC] => H2O [cytosol] + ATP [cytosol] + 3 H+ [cytosol]

L-leucine degradation I
1. 4-Methyl-2-oxopentanoate:NAD+ oxidoreductase (rxn01207_1), EC 1.2.1.25
   ADP + Phosphate + Isovaleryl-CoA => ATP + CoA + Isovaleric acid  (cytosol)